L-lysine biosynthesis via DAP pathway in Primorskyibacter sedentarius

Class: Amino-acid biosynthesis. Proteins placed by automatic annotation (unreviewed entries).

Sub-pathway: (S)-tetrahydrodipicolinate from L-aspartate
Step 1 of 4: aspartate kinase (EC 2.7.2.4). Genes: EDD52_10316 (A0A4V2UPF4)
  L-aspartate + ATP = 4-phospho-L-aspartate + ADP [RHEA:23776]
Step 2 of 4: aspartate-semialdehyde dehydrogenase (EC 1.2.1.11). Genes: asd (EDD52_104112, A0A4R3JJ46)
  L-aspartate 4-semialdehyde + phosphate + NADP(+) = 4-phospho-L-aspartate + NADPH + H(+) [RHEA:24284]
Step 3 of 4: 4-hydroxy-tetrahydrodipicolinate synthase (EC 4.3.3.7). Genes: dapA (EDD52_1163, A0A4R3J596)
  L-aspartate 4-semialdehyde + pyruvate = (2S,4S)-4-hydroxy-2,3,4,5-tetrahydrodipicolinate + H2O + H(+) [RHEA:34171]
Step 4 of 4: 4-hydroxy-tetrahydrodipicolinate reductase (EC 1.17.1.8). Genes: dapB (EDD52_11496, A0A4R3J5B3)
  (S)-2,3,4,5-tetrahydrodipicolinate + NAD(+) + H2O = (2S,4S)-4-hydroxy-2,3,4,5-tetrahydrodipicolinate + NADH + H(+) [RHEA:35323]
  (S)-2,3,4,5-tetrahydrodipicolinate + NADP(+) + H2O = (2S,4S)-4-hydroxy-2,3,4,5-tetrahydrodipicolinate + NADPH + H(+) [RHEA:35331]

Sub-pathway: LL-2,6-diaminopimelate from (S)-tetrahydrodipicolinate (succinylase route)
Step 1 of 3: 2,3,4,5-tetrahydropyridine-2,6-dicarboxylate N-succinyltransferase (EC 2.3.1.117). Genes: dapD (EDD52_10481, A0A4R3JIF7)
  (S)-2,3,4,5-tetrahydrodipicolinate + succinyl-CoA + H2O = (S)-2-succinylamino-6-oxoheptanedioate + CoA [RHEA:17325]
Step 3 of 3: succinyl-diaminopimelate desuccinylase (EC 3.5.1.18). Genes: dapE (EDD52_10478, A0A4R3JH59)
  N-succinyl-(2S,6S)-2,6-diaminopimelate + H2O = (2S,6S)-2,6-diaminopimelate + succinate [RHEA:22608]

Sub-pathway: DL-2,6-diaminopimelate from LL-2,6-diaminopimelate
Step 1 of 1: diaminopimelate epimerase (EC 5.1.1.7). Genes: dapF (EDD52_101554, A0A4R3JM67)
  (2S,6S)-2,6-diaminopimelate = meso-2,6-diaminopimelate [RHEA:15393]

Sub-pathway: L-lysine from DL-2,6-diaminopimelate
Step 1 of 1: diaminopimelate decarboxylase (EC 4.1.1.20). Genes: lysA (EDD52_12529, A0A4R3J2S4)
  meso-2,6-diaminopimelate + H(+) = L-lysine + CO2 [RHEA:15101]
